Valine, leucine and isoleucine degradation - Pelosinus fermentans
KEGG pathway pft00280
Organism: Pelosinus fermentans (Prokaryotes > Bacteria > other Bacillota > Pelosinus)
Projected from a reference pathway through KEGG orthologs, so not all of it need apply to this organism.
Class: Metabolism > Amino acid metabolism

Propanoyl-CoA metabolism, propanoyl-CoA => succinyl-CoA (module M00741, partly present)
1. Propanoyl-CoA => (S)-Methylmalonyl-CoA. Reaction R01859. No gene is listed for this step.
2. (S)-Methylmalonyl-CoA <=> (R)-Methylmalonyl-CoA. (R)-Methylmalonyl-CoA <=> (S)-Methylmalonyl-CoA (R02765, EC 5.1.99.1). Catalysed by methylmalonyl-CoA/ethylmalonyl-CoA epimerase: JBW_01696, JBW_01714.
3. (R)-Methylmalonyl-CoA <=> Succinyl-CoA (R00833, EC 5.4.99.2). Catalysed by methylmalonyl-CoA mutase: JBW_03437, JBW_03438; methylmalonyl-CoA mutase, N-terminal domain: JBW_01694, JBW_01711; methylmalonyl-CoA mutase, C-terminal domain: JBW_01695, JBW_01712.

Further reactions
  L-Leucine <=> 4-Methyl-2-oxopentanoate. L-Leucine + 2-Oxoglutarate <=> 4-Methyl-2-oxopentanoate + L-Glutamate (R01090, EC 2.6.1.42). Catalysed by branched-chain amino acid aminotransferase: JBW_01095, JBW_03827, JBW_00931.
  Enzyme N6-(dihydrolipoyl)lysine => Enzyme N6-(lipoyl)lysine. Enzyme N6-(dihydrolipoyl)lysine + NAD+ <=> Enzyme N6-(lipoyl)lysine + NADH + H+ (R07618, EC 1.8.1.4). Catalysed by dihydrolipoyl dehydrogenase: JBW_00942, JBW_03283, JBW_00959.
  (S)-3-Hydroxy-3-methylglutaryl-CoA => Acetoacetate. (S)-3-Hydroxy-3-methylglutaryl-CoA <=> Acetyl-CoA + Acetoacetate (R01360, EC 4.1.3.4). Catalysed by hydroxymethylglutaryl-CoA lyase: JBW_01787, JBW_01795.
  L-Leucine <=> 4-Methyl-2-oxopentanoate. L-Leucine + H2O + NAD+ <=> 4-Methyl-2-oxopentanoate + Ammonia + NADH + H+ (R01088, EC 1.4.1.9). Catalysed by leucine dehydrogenase: JBW_02682.
  (S)-2-Methylbutanoyl-CoA => 2-Methylbut-2-enoyl-CoA. (S)-2-Methylbutanoyl-CoA + Acceptor <=> 2-Methylbut-2-enoyl-CoA + Reduced acceptor (R03172, EC 1.3.8.1). Catalysed by butyryl-CoA dehydrogenase: JBW_01148, JBW_01165.
  Acetyl-CoA <=> Acetoacetyl-CoA. 2 Acetyl-CoA <=> CoA + Acetoacetyl-CoA (R00238, EC 2.3.1.9). Catalysed by acetyl-CoA C-acetyltransferase: JBW_01147, JBW_00418, JBW_01311, JBW_00072, JBW_00466.
  2-Methylpropanoyl-CoA => 2-Methylprop-2-enoyl-CoA. 2-Methylpropanoyl-CoA + Acceptor <=> 2-Methylprop-2-enoyl-CoA + Reduced acceptor (R02661, EC 1.3.8.1). Catalysed by butyryl-CoA dehydrogenase: JBW_01148, JBW_01165.
  L-Valine <=> 3-Methyl-2-oxobutanoic acid. L-Valine + 2-Oxoglutarate <=> 3-Methyl-2-oxobutanoic acid + L-Glutamate (R01214, EC 2.6.1.42). Catalysed by branched-chain amino acid aminotransferase: JBW_01095, JBW_03827, JBW_00931.
  L-Valine <=> 3-Methyl-2-oxobutanoic acid. L-Valine + H2O + NAD+ <=> 3-Methyl-2-oxobutanoic acid + Ammonia + NADH + H+ (R01434, EC 1.4.1.9). Catalysed by leucine dehydrogenase: JBW_02682.
  2-Methyl-3-oxopropanoate => Propanoyl-CoA. 2-Methyl-3-oxopropanoate + CoA + NAD+ <=> Propanoyl-CoA + CO2 + NADH + H+ (R00922, EC 1.2.1.27). Catalysed by malonate-semialdehyde dehydrogenase (acetylating) / methylmalonate-semialdehyde dehydrogenase: JBW_01412.
  L-Isoleucine <=> (S)-3-Methyl-2-oxopentanoic acid. L-Isoleucine + 2-Oxoglutarate <=> (S)-3-Methyl-2-oxopentanoic acid + L-Glutamate (R02199, EC 2.6.1.42). Catalysed by branched-chain amino acid aminotransferase: JBW_01095, JBW_03827, JBW_00931.
  L-3-Aminoisobutanoate <=> (S)-Methylmalonate semialdehyde. L-3-Aminoisobutanoate + 2-Oxoglutarate <=> (S)-Methylmalonate semialdehyde + L-Glutamate (R04188, EC 2.6.1.22). Catalysed by 4-aminobutyrate aminotransferase / (S)-3-amino-2-methylpropionate transaminase / 5-aminovalerate transaminase: JBW_04513, JBW_02775.
